# Secondary metabolism > phenolics > flavonoid biosynthesis > chalcones > chalcone synthase activity > regulatory substrate adaptor of SCF ubiquitin ligase (KFB-CHS)

Organism: Daucus carota
Source: MapMan bin assignment (PLAZA 5.0)

Genes assigned to this bin (1):
- DCAR_007072

Identifier: 9.2.2.2.1.2
Parent bin: Secondary metabolism > phenolics > flavonoid biosynthesis > chalcones > chalcone synthase activity
